Cell cycle organisation > organelle division > plastid division > peptidoglycan system > GlcNAc:UDP-N-acetylmuramic acid pentapeptide-PP-undecaprenol formation
Setaria italica, MapMan bin assignment (PLAZA 5.0)

Identifier: 13.6.1.8.3
Parent bin: Cell cycle organisation > organelle division > plastid division > peptidoglycan system
Child terms with annotated genes: Cell cycle organisation > organelle division > plastid division > peptidoglycan system > GlcNAc:UDP-N-acetylmuramic acid pentapeptide-PP-undecaprenol formation > enzyme MraY (1); Cell cycle organisation > organelle division > plastid division > peptidoglycan system > GlcNAc:UDP-N-acetylmuramic acid pentapeptide-PP-undecaprenol formation > enzyme MurG (1)

Cell cycle organisation > organelle division > plastid division > peptidoglycan system > GlcNAc:UDP-N-acetylmuramic acid pentapeptide-PP-undecaprenol formation > enzyme MraY (1):
- Seita.5G148100

Cell cycle organisation > organelle division > plastid division > peptidoglycan system > GlcNAc:UDP-N-acetylmuramic acid pentapeptide-PP-undecaprenol formation > enzyme MurG (1):
- Seita.5G181500
